Organism: Mus musculus (translated from human by orthology)

Regulation collected from pathway and interaction resources:
- Atm (Serine-protein kinase ATM) acts on [this gene product] [SPIKE; PMID 17525332]
- Ar (Androgen receptor) regulates transcription of [this gene product] [HTRIdb; PMID 20610535]
- Esr1 (Estrogen receptor) regulates transcription of [this gene product] [HTRIdb; PMID 18414489]
- Myc (Myc proto-oncogene protein) regulates transcription of [this gene product] [HTRIdb; PMID 18414489]
- Binding partners, no direction known: Tsen54 [HINT, HuRI, IntAct; PMID 33961781, 37028420, 37231152, 37231153, 37770519, 25416956, 32296183]

Target: Tsen2
Identifier: Q6P7W5
Protein name: tRNA-splicing endonuclease subunit Sen2